Organism: Gaiella occulta. Proteins placed by automatic annotation (unreviewed entries).

Sub-pathway: (R)-pantoate from 3-methyl-2-oxobutanoate
Step 1 of 2: 3-methyl-2-oxobutanoate hydroxymethyltransferase (EC 2.1.2.11). Genes: panB (Gocc_2811, A0A7M2YTV0)
  (6R)-5,10-methylene-5,6,7,8-tetrahydrofolate + 3-methyl-2-oxobutanoate + H2O = 2-dehydropantoate + (6S)-5,6,7,8-tetrahydrofolate [RHEA:11824]
Step 2 of 2: 2-dehydropantoate 2-reductase (EC 1.1.1.169). Genes: Gocc_1064 (A0A7M2YYT7), Gocc_1058 (A0A7M2YYU4)
  (R)-pantoate + NADP(+) = 2-dehydropantoate + NADPH + H(+) [RHEA:16233]

Sub-pathway: (R)-pantothenate from (R)-pantoate and beta-alanine
Step 1 of 1: pantoate--beta-alanine ligase (AMP-forming) (EC 6.3.2.1). Genes: panC (Gocc_2812, A0A7M2YTP3)
  (R)-pantoate + beta-alanine + ATP = (R)-pantothenate + AMP + diphosphate + H(+) [RHEA:10912]

Pathway: (R)-pantothenate biosynthesis (cofactor biosynthesis) in Gaiella occulta.
